Protein biosynthesis > ribosome biogenesis > rRNA biosynthesis > rRNA processing factor (APUM23)
Brassica oleracea, MapMan bin assignment (PLAZA 5.0)

Identifier: 17.1.1.3
Parent bin: Protein biosynthesis > ribosome biogenesis > rRNA biosynthesis

Genes assigned to this bin (2):
- BolC2t09032H
- BolC6t39713H
